Valine biosynthesis

Organism: Eucalyptus grandis
Source: Plant Reactome R-EGR-1119600; GO: L-valine biosynthetic process (GO:0009099)

Inferred computationally, by protein orthology, from the curated rice pathway; names of forms and residue numbers follow that pathway's proteins.

Part of: Amino acid biosynthesis

Steps in order:

(1) acetolactate synthase
Inputs: 2 PYR
Outputs: 2-acetolactate + CO2
Compartment: cytosol
Catalyst: acetolactate synthase, acetolactate synthase activity (EC 2.2.1.6)
Where:
  PYR = pyruvate
  2-acetolactate = (2S)-2-hydroxy-2-methyl-3-oxobutanoic acid
  acetolactate synthase = any of Homologues of ACT domain containing protein (LOC_OS02G39570.1), Homologues of Indole-3-pyruvic acid decarboxylase (LOC_OS07G49250.1), Homologues of CBS domain containing membrane protein (LOC_OS03G52690.1), Homologues of tartronate-semialdehyde synthase
  Homologues of ACT domain containing protein (LOC_OS02G39570.1) = any of LOC104428082, LOC104457191
  Homologues of Indole-3-pyruvic acid decarboxylase (LOC_OS07G49250.1) = any of EUGRSUZ_L02272, LOC104429238, LOC104422772, LOC104427843, EUGRSUZ_L01139, LOC104422688, LOC104423824, LOC104422950, EUGRSUZ_A00548, LOC104426367, EUGRSUZ_L01137
  Homologues of CBS domain containing membrane protein (LOC_OS03G52690.1) = any of EUGRSUZ_J03199, EUGRSUZ_L01179
  Homologues of tartronate-semialdehyde synthase = any of EUGRSUZ_L02272, LOC104429238, LOC104422772, LOC104427843, EUGRSUZ_L01139, LOC104422688, LOC104423824, LOC104422950, EUGRSUZ_A00548, LOC104426367, EUGRSUZ_L01137
Leads to: step 2

(2) ketol-acid reductoisomerase
Inputs: 2-acetolactate + NADPH + H+
Outputs: 2,3-dihydroxy-isovalerate + NADP+
Compartment: cytosol
Catalyst: LOC104424989, ketol-acid reductoisomerase activity (EC 1.1.1.86)
Where:
  2,3-dihydroxy-isovalerate = (R)-2,3-dihydroxy-3-methylbutanoic acid
Leads to: step 3

(3) dihydroxy-acid dehydratase
Inputs: 2,3-dihydroxy-isovalerate
Outputs: H2O + KIV
Compartment: cytosol
Catalyst: Homologues of dihydroxy-acid dehydratase (LOC_OS08G44530.1), dihydroxy-acid dehydratase activity (EC 4.2.1.9)
Where:
  KIV = 3-methyl-2-oxobutanoate
  Homologues of dihydroxy-acid dehydratase (LOC_OS08G44530.1) = any of EUGRSUZ_H02826, EUGRSUZ_C024882
Leads to: step 4
Leads on, in another pathway, to: 2-isopropylmalate synthase (in Leucine biosynthesis); Branched-chain amino acid aminotransferase (in Pantothenate biosynthesis I)

(4) branched-chain amino acid aminotransferase - reverse
Inputs: L-Glu + KIV
Outputs: L-Val + 2OG
Compartment: cytosol
Where:
  L-Glu = L-glutamate(1-)
  L-Val = L-valine zwitterion
  2OG = 2-oxoglutarate(2-)

Members (18): EUGRSUZ_A00548, EUGRSUZ_C024882, EUGRSUZ_H02826, EUGRSUZ_J03199, EUGRSUZ_L01137, EUGRSUZ_L01139, EUGRSUZ_L01179, EUGRSUZ_L02272, LOC104422688, LOC104422772, LOC104422950, LOC104423824, LOC104424989, LOC104426367, LOC104427843, LOC104428082, LOC104429238, LOC104457191